Quorum sensing - Sphingomonas morindae
KEGG pathway smor02024
Organism: Sphingomonas morindae (Prokaryotes > Bacteria > Alphaproteobacteria > Sphingomonas)
Derived from the reference map by orthology, which does not show that the pathway is active here.
Only part of this genome's gene assignments is listed here.
Class: Cellular Processes > Cellular community - prokaryotes

## Genes
ribA (LHA26_07580): GTP cyclohydrolase II [K01497; EC 3.5.4.25]
LHA26_00305: 3-deoxy-7-phosphoheptulonate synthase class II [K01626; EC 2.5.1.54]
trpE (LHA26_10640): anthranilate synthase component I [K01657; EC 4.1.3.27]
LHA26_10630: aminodeoxychorismate/anthranilate synthase component II [K01658; EC 4.1.3.27]
LHA26_01345: AMP-dependent synthetase/ligase [K01897; EC 6.2.1.3]
LHA26_10365: long-chain fatty acid--CoA ligase [K01897; EC 6.2.1.3]
secA (LHA26_15450): preprotein translocase subunit SecA [K03070; EC 7.4.2.8]
secB (LHA26_05670): preprotein translocase subunit SecB [K03071]
secE (LHA26_08330): preprotein translocase subunit SecE [K03073]
secY (LHA26_11095): preprotein translocase subunit SecY [K03076]
ffh (LHA26_00945): signal recognition particle protein [K03106; EC 3.6.5.4]
ftsY (LHA26_00965): fused signal recognition particle receptor [K03110]
yajC (LHA26_04805): preprotein translocase subunit YajC [K03210]
yidC (LHA26_05635): YidC/Oxa1 family membrane protein insertase [K03217]
hfq (LHA26_15440): host factor-I protein [K03666]
LHA26_19220: PhzF family phenazine biosynthesis protein [K06998; EC 5.3.3.17]
trbL (LHA26_09365): type IV secretion system protein TrbL [K07344]
ribD (LHA26_04665): bifunctional diaminohydroxyphosphoribosylaminopyrimidine deaminase/5-amino-6-(5-phosphoribosylamino)uracil reductase RibD [K11752; EC 3.5.4.26, 1.1.1.193]
trbJ (LHA26_09355): type IV secretion system protein TrbJ [K20266]
trbB (LHA26_09335): P-type conjugative transfer ATPase TrbB [K20527; EC 7.4.2.8]
LHA26_09350: conjugal transfer protein TrbE [K20530; EC 7.4.2.8]
trbG (LHA26_09375): type IV secretion system protein TrbG [K20532]
